Phenylacetate degradation in Thermosulfurimonas dismutans

Class: Aromatic compound metabolism. Proteins placed by automatic annotation (unreviewed entries).

Member: phenylacetate--CoA ligase (EC 6.2.1.30). Genes: TDIS_1189 (A0A179D424), TDIS_0442 (A0A179D6Z8)
  2-phenylacetate + ATP + CoA = phenylacetyl-CoA + AMP + diphosphate [RHEA:20956]
